Glycine biosynthesis in Comamonas aquatica DA1877

Class: Amino-acid biosynthesis. Proteins placed by automatic annotation (unreviewed entries).

Sub-pathway: glycine from L-serine
Step 1 of 1: glycine hydroxymethyltransferase (EC 2.1.2.1). Genes: glyA (AX13_16645, A0A014NM23)
  (6R)-5,10-methylene-5,6,7,8-tetrahydrofolate + glycine + H2O = (6S)-5,6,7,8-tetrahydrofolate + L-serine [RHEA:15481]
